# Cell division > cell cycle organisation > sister chromatid separation > cohesin regulator complex > component SCC3

Organism: Manihot esculenta
Source: MapMan bin assignment (MapMan store resource 540)

Genes assigned to this bin (1):
- LOC110612048 (sister-chromatid cohesion protein 3)

Identifier: 13.2.5.1.5
Parent bin: Cell division > cell cycle organisation > sister chromatid separation > cohesin regulator complex
